Pathway: Fatty acid biosynthesis - Parasaccharibacter sp. TMW 2.1888
KEGG pathway parz00061
Organism: Parasaccharibacter sp. TMW 2.1888 (Prokaryotes > Bacteria > Alphaproteobacteria > Parasaccharibacter)
The steps and any description are KEGG's general ones. This genome's genes are matched to them by orthology.
Class: Metabolism > Lipid metabolism

Fatty acid biosynthesis, elongation (module M00083, complete in this genome)
Step 1: Acetyl-[acyl-carrier protein] + Malonyl-[acyl-carrier protein] => Acetoacetyl-[acp]. Acetyl-[acyl-carrier protein] + Malonyl-[acyl-carrier protein] <=> Acetoacetyl-[acp] + CO2 + Acyl-carrier protein (R04355, EC 2.3.1.179, 2.3.1.41). Catalysed by 3-oxoacyl-[acyl-carrier-protein] synthase I: DTQ13_05175; 3-oxoacyl-[acyl-carrier-protein] synthase II: fabF (DTQ13_00125).
Step 2: Acetoacetyl-[acp] <=> (3R)-3-Hydroxybutanoyl-[acyl-carrier protein]. (3R)-3-Hydroxybutanoyl-[acyl-carrier protein] + NADP+ <=> Acetoacetyl-[acp] + NADPH + H+ (R04533, EC 1.1.1.100). Catalysed by 3-oxoacyl-[acyl-carrier protein] reductase: fabG (DTQ13_00135), DTQ13_07855.
Step 3: (3R)-3-Hydroxybutanoyl-[acyl-carrier protein] <=> But-2-enoyl-[acyl-carrier protein]. (3R)-3-Hydroxybutanoyl-[acyl-carrier protein] <=> But-2-enoyl-[acyl-carrier protein] + H2O (R04428, EC 4.2.1.59). Catalysed by 3-hydroxyacyl-[acyl-carrier-protein] dehydratase: fabZ (DTQ13_07505).
Step 4: But-2-enoyl-[acyl-carrier protein] <=> Butyryl-[acp]. Butyryl-[acp] + NAD+ <=> But-2-enoyl-[acyl-carrier protein] + NADH + H+ (R04429, EC 1.3.1.9). Catalysed by enoyl-[acyl-carrier protein] reductase I: DTQ13_00340; enoyl-[acyl-carrier protein] reductase II: DTQ13_00580. Alternatively: Butyryl-[acp] + NADP+ <=> But-2-enoyl-[acyl-carrier protein] + NADPH + H+ (R04430, EC 1.3.1.10). Catalysed by enoyl-[acyl-carrier protein] reductase I: DTQ13_00340.
Step 5: Butyryl-[acp] + Malonyl-[acyl-carrier protein] => 3-Oxohexanoyl-[acp]. Butyryl-[acp] + Malonyl-[acyl-carrier protein] <=> 3-Oxohexanoyl-[acp] + CO2 + Acyl-carrier protein (R04952, EC 2.3.1.179, 2.3.1.41). Catalysed by 3-oxoacyl-[acyl-carrier-protein] synthase I: DTQ13_05175; 3-oxoacyl-[acyl-carrier-protein] synthase II: fabF.
Step 6: 3-Oxohexanoyl-[acp] <=> (3R)-3-Hydroxyhexanoyl-[acyl-carrier protein]. (3R)-3-Hydroxyhexanoyl-[acyl-carrier protein] + NADP+ <=> 3-Oxohexanoyl-[acp] + NADPH + H+ (R04953, EC 1.1.1.100). Catalysed by 3-oxoacyl-[acyl-carrier protein] reductase: fabG, DTQ13_07855.
Step 7: (3R)-3-Hydroxyhexanoyl-[acyl-carrier protein] <=> trans-Hex-2-enoyl-[acp]. (3R)-3-Hydroxyhexanoyl-[acyl-carrier protein] <=> trans-Hex-2-enoyl-[acp] + H2O (R04954, EC 4.2.1.59). Catalysed by 3-hydroxyacyl-[acyl-carrier-protein] dehydratase: fabZ.
Step 8: trans-Hex-2-enoyl-[acp] <=> Hexanoyl-[acp]. Hexanoyl-[acp] + NAD+ <=> trans-Hex-2-enoyl-[acp] + NADH + H+ (R04955, EC 1.3.1.9). Catalysed by enoyl-[acyl-carrier protein] reductase I: DTQ13_00340; enoyl-[acyl-carrier protein] reductase II: DTQ13_00580. Alternatively: Hexanoyl-[acp] + NADP+ <=> trans-Hex-2-enoyl-[acp] + NADPH + H+ (R04956, EC 1.3.1.10). Catalysed by enoyl-[acyl-carrier protein] reductase I: DTQ13_00340.
Step 9: Hexanoyl-[acp] + Malonyl-[acyl-carrier protein] => 3-Oxooctanoyl-[acp]. Hexanoyl-[acp] + Malonyl-[acyl-carrier protein] <=> 3-Oxooctanoyl-[acp] + CO2 + Acyl-carrier protein (R04957, EC 2.3.1.179, 2.3.1.41). Catalysed by 3-oxoacyl-[acyl-carrier-protein] synthase I: DTQ13_05175; 3-oxoacyl-[acyl-carrier-protein] synthase II: fabF.
Step 10: 3-Oxooctanoyl-[acp] <=> (3R)-3-Hydroxyoctanoyl-[acyl-carrier protein]. (3R)-3-Hydroxyoctanoyl-[acyl-carrier protein] + NADP+ <=> 3-Oxooctanoyl-[acp] + NADPH + H+ (R04536, EC 1.1.1.100). Catalysed by 3-oxoacyl-[acyl-carrier protein] reductase: fabG, DTQ13_07855.
Step 11: (3R)-3-Hydroxyoctanoyl-[acyl-carrier protein] <=> trans-Oct-2-enoyl-[acp]. (3R)-3-Hydroxyoctanoyl-[acyl-carrier protein] <=> trans-Oct-2-enoyl-[acp] + H2O (R04537, EC 4.2.1.59). Catalysed by 3-hydroxyacyl-[acyl-carrier-protein] dehydratase: fabZ.
Step 12: trans-Oct-2-enoyl-[acp] <=> Octanoyl-[acp]. Octanoyl-[acp] + NAD+ <=> trans-Oct-2-enoyl-[acp] + NADH + H+ (R04958, EC 1.3.1.9). Catalysed by enoyl-[acyl-carrier protein] reductase I: DTQ13_00340; enoyl-[acyl-carrier protein] reductase II: DTQ13_00580. Alternatively: Octanoyl-[acp] + NADP+ <=> trans-Oct-2-enoyl-[acp] + NADPH + H+ (R04959, EC 1.3.1.10). Catalysed by enoyl-[acyl-carrier protein] reductase I: DTQ13_00340.
Step 13: Octanoyl-[acp] + Malonyl-[acyl-carrier protein] => 3-Oxodecanoyl-[acp]. Octanoyl-[acp] + Malonyl-[acyl-carrier protein] <=> 3-Oxodecanoyl-[acp] + CO2 + Acyl-carrier protein (R04960, EC 2.3.1.179, 2.3.1.41). Catalysed by 3-oxoacyl-[acyl-carrier-protein] synthase I: DTQ13_05175; 3-oxoacyl-[acyl-carrier-protein] synthase II: fabF.
Step 14: 3-Oxodecanoyl-[acp] <=> (3R)-3-Hydroxydecanoyl-[acyl-carrier protein]. (3R)-3-Hydroxydecanoyl-[acyl-carrier protein] + NADP+ <=> 3-Oxodecanoyl-[acp] + NADPH (R04534, EC 1.1.1.100). Catalysed by 3-oxoacyl-[acyl-carrier protein] reductase: fabG, DTQ13_07855.
Step 15: (3R)-3-Hydroxydecanoyl-[acyl-carrier protein] <=> trans-Dec-2-enoyl-[acp]. (3R)-3-Hydroxydecanoyl-[acyl-carrier protein] <=> trans-Dec-2-enoyl-[acp] + H2O (R04535, EC 4.2.1.59). Catalysed by 3-hydroxyacyl-[acyl-carrier-protein] dehydratase: fabZ.
Step 16: trans-Dec-2-enoyl-[acp] <=> Decanoyl-[acp]. Decanoyl-[acp] + NAD+ <=> trans-Dec-2-enoyl-[acp] + NADH + H+ (R04961, EC 1.3.1.9). Catalysed by enoyl-[acyl-carrier protein] reductase I: DTQ13_00340; enoyl-[acyl-carrier protein] reductase II: DTQ13_00580. Alternatively: Decanoyl-[acp] + NADP+ <=> trans-Dec-2-enoyl-[acp] + NADPH + H+ (R04962, EC 1.3.1.10). Catalysed by enoyl-[acyl-carrier protein] reductase I: DTQ13_00340.
Step 17: Decanoyl-[acp] + Malonyl-[acyl-carrier protein] => 3-Oxododecanoyl-[acp]. Decanoyl-[acp] + Malonyl-[acyl-carrier protein] <=> 3-Oxododecanoyl-[acp] + CO2 + Acyl-carrier protein (R04963, EC 2.3.1.179, 2.3.1.41). Catalysed by 3-oxoacyl-[acyl-carrier-protein] synthase I: DTQ13_05175; 3-oxoacyl-[acyl-carrier-protein] synthase II: fabF.
Step 18: 3-Oxododecanoyl-[acp] <=> (3R)-3-Hydroxydodecanoyl-[acyl-carrier protein]. (3R)-3-Hydroxydodecanoyl-[acyl-carrier protein] + NADP+ <=> 3-Oxododecanoyl-[acp] + NADPH + H+ (R04964, EC 1.1.1.100). Catalysed by 3-oxoacyl-[acyl-carrier protein] reductase: fabG, DTQ13_07855.
Step 19: (3R)-3-Hydroxydodecanoyl-[acyl-carrier protein] <=> trans-Dodec-2-enoyl-[acp]. (3R)-3-Hydroxydodecanoyl-[acyl-carrier protein] <=> trans-Dodec-2-enoyl-[acp] + H2O (R04965, EC 4.2.1.59). Catalysed by 3-hydroxyacyl-[acyl-carrier-protein] dehydratase: fabZ.
Step 20: trans-Dodec-2-enoyl-[acp] <=> Dodecanoyl-[acyl-carrier protein]. Dodecanoyl-[acyl-carrier protein] + NAD+ <=> trans-Dodec-2-enoyl-[acp] + NADH + H+ (R04724, EC 1.3.1.9). Catalysed by enoyl-[acyl-carrier protein] reductase I: DTQ13_00340; enoyl-[acyl-carrier protein] reductase II: DTQ13_00580. Alternatively: Dodecanoyl-[acyl-carrier protein] + NADP+ <=> trans-Dodec-2-enoyl-[acp] + NADPH + H+ (R04725, EC 1.3.1.10). Catalysed by enoyl-[acyl-carrier protein] reductase I: DTQ13_00340.
Step 21: Dodecanoyl-[acyl-carrier protein] + Malonyl-[acyl-carrier protein] => 3-Oxotetradecanoyl-[acp]. Dodecanoyl-[acyl-carrier protein] + Malonyl-[acyl-carrier protein] <=> 3-Oxotetradecanoyl-[acp] + CO2 + Acyl-carrier protein (R04726, EC 2.3.1.179, 2.3.1.41). Catalysed by 3-oxoacyl-[acyl-carrier-protein] synthase I: DTQ13_05175; 3-oxoacyl-[acyl-carrier-protein] synthase II: fabF.
Step 22: 3-Oxotetradecanoyl-[acp] <=> (3R)-3-Hydroxytetradecanoyl-[acyl-carrier protein]. (3R)-3-Hydroxytetradecanoyl-[acyl-carrier protein] + NADP+ <=> 3-Oxotetradecanoyl-[acp] + NADPH + H+ (R04566, EC 1.1.1.100). Catalysed by 3-oxoacyl-[acyl-carrier protein] reductase: fabG, DTQ13_07855.
Step 23: (3R)-3-Hydroxytetradecanoyl-[acyl-carrier protein] <=> trans-Tetradec-2-enoyl-[acp]. (3R)-3-Hydroxytetradecanoyl-[acyl-carrier protein] <=> trans-Tetradec-2-enoyl-[acp] + H2O (R04568, EC 4.2.1.59). Catalysed by 3-hydroxyacyl-[acyl-carrier-protein] dehydratase: fabZ.
Step 24: trans-Tetradec-2-enoyl-[acp] <=> Tetradecanoyl-[acp]. Tetradecanoyl-[acp] + NAD+ <=> trans-Tetradec-2-enoyl-[acp] + NADH + H+ (R04966, EC 1.3.1.9). Catalysed by enoyl-[acyl-carrier protein] reductase I: DTQ13_00340; enoyl-[acyl-carrier protein] reductase II: DTQ13_00580. Alternatively: Tetradecanoyl-[acp] + NADP+ <=> trans-Tetradec-2-enoyl-[acp] + NADPH + H+ (R04967, EC 1.3.1.10). Catalysed by enoyl-[acyl-carrier protein] reductase I: DTQ13_00340.
Step 25: Tetradecanoyl-[acp] + Malonyl-[acyl-carrier protein] => 3-Oxohexadecanoyl-[acp]. Tetradecanoyl-[acp] + Malonyl-[acyl-carrier protein] <=> 3-Oxohexadecanoyl-[acp] + CO2 + Acyl-carrier protein (R04968, EC 2.3.1.179, 2.3.1.41). Catalysed by 3-oxoacyl-[acyl-carrier-protein] synthase I: DTQ13_05175; 3-oxoacyl-[acyl-carrier-protein] synthase II: fabF.
Step 26: 3-Oxohexadecanoyl-[acp] <=> (3R)-3-Hydroxypalmitoyl-[acyl-carrier protein]. (3R)-3-Hydroxypalmitoyl-[acyl-carrier protein] + NADP+ <=> 3-Oxohexadecanoyl-[acp] + NADPH + H+ (R04543, EC 1.1.1.100). Catalysed by 3-oxoacyl-[acyl-carrier protein] reductase: fabG, DTQ13_07855.
Step 27: (3R)-3-Hydroxypalmitoyl-[acyl-carrier protein] <=> trans-Hexadec-2-enoyl-[acp]. (3R)-3-Hydroxypalmitoyl-[acyl-carrier protein] <=> trans-Hexadec-2-enoyl-[acp] + H2O (R04544, EC 4.2.1.59). Catalysed by 3-hydroxyacyl-[acyl-carrier-protein] dehydratase: fabZ.
Step 28: trans-Hexadec-2-enoyl-[acp] <=> Hexadecanoyl-[acp]. Hexadecanoyl-[acp] + NAD+ <=> trans-Hexadec-2-enoyl-[acp] + NADH + H+ (R04969, EC 1.3.1.9). Catalysed by enoyl-[acyl-carrier protein] reductase I: DTQ13_00340; enoyl-[acyl-carrier protein] reductase II: DTQ13_00580. Alternatively: Hexadecanoyl-[acp] + NADP+ <=> trans-Hexadec-2-enoyl-[acp] + NADPH + H+ (R04970, EC 1.3.1.10). Catalysed by enoyl-[acyl-carrier protein] reductase I: DTQ13_00340.

Fatty acid biosynthesis, initiation (module M00082, complete in this genome)
Step 1: Acetyl-CoA <=> Malonyl-CoA. ATP + Acetyl-CoA + HCO3- <=> ADP + Orthophosphate + Malonyl-CoA (R00742, EC 6.4.1.2). Catalysed by acetyl-CoA carboxylase, biotin carboxylase subunit: accC (DTQ13_06375); acetyl-CoA carboxylase carboxyl transferase subunit alpha: DTQ13_07380; acetyl-CoA carboxylase carboxyl transferase subunit beta: DTQ13_05530; acetyl-CoA carboxylase biotin carboxyl carrier protein: DTQ13_06370.
Step 2: Malonyl-CoA => Malonyl-[acyl-carrier protein]. Malonyl-CoA + Acyl-carrier protein <=> CoA + Malonyl-[acyl-carrier protein] (R01626, EC 2.3.1.39). Catalysed by [acyl-carrier-protein] S-malonyltransferase: fabD (DTQ13_00140).
Step 3: From the substrate of step 1: Acetyl-CoA => Acetyl-[acyl-carrier protein]. Reaction R01624. No gene is listed for this step.
Step 4: Acetyl-[acyl-carrier protein] + Malonyl-[acyl-carrier protein] => Acetoacetyl-[acp]. Reaction R04355 (DTQ13_05175, fabF), as in step 1 of module M00083.
* Alternative to steps 3-4: Acetyl-CoA + Malonyl-[acyl-carrier protein] => Acetoacetyl-[acp]. Acetyl-CoA + Malonyl-[acyl-carrier protein] <=> Acetoacetyl-[acp] + CoA + CO2 (R10707, EC 2.3.1.180). Catalysed by 3-oxoacyl-[acyl-carrier-protein] synthase III: DTQ13_00845.

Further reactions
* Acyl-[acyl-carrier protein] + Malonyl-[acyl-carrier protein] => 3-Oxoacyl-[acyl-carrier protein]. Acyl-[acyl-carrier protein] + Malonyl-[acyl-carrier protein] <=> 3-Oxoacyl-[acyl-carrier protein] + CO2 + Acyl-carrier protein (R02768, EC 2.3.1.179, 2.3.1.41). Catalysed by 3-oxoacyl-[acyl-carrier-protein] synthase I: DTQ13_05175; 3-oxoacyl-[acyl-carrier-protein] synthase II: fabF.
* 3-Oxoacyl-[acyl-carrier protein] <=> (3R)-3-Hydroxyacyl-[acyl-carrier protein]. (3R)-3-Hydroxyacyl-[acyl-carrier protein] + NADP+ <=> 3-Oxoacyl-[acyl-carrier protein] + NADPH + H+ (R02767, EC 1.1.1.100). Catalysed by 3-oxoacyl-[acyl-carrier protein] reductase: fabG, DTQ13_07855.
* (3R)-3-Hydroxyacyl-[acyl-carrier protein] <=> trans-2,3-Dehydroacyl-[acyl-carrier protein]. (3R)-3-Hydroxyacyl-[acyl-carrier protein] <=> trans-2,3-Dehydroacyl-[acyl-carrier protein] + H2O (R10208, EC 4.2.1.59). Catalysed by 3-hydroxyacyl-[acyl-carrier-protein] dehydratase: fabZ.
* trans-2,3-Dehydroacyl-[acyl-carrier protein] <=> Acyl-[acyl-carrier protein]. Acyl-[acyl-carrier protein] + NAD+ <=> trans-2,3-Dehydroacyl-[acyl-carrier protein] + NADH + H+ (R01403, EC 1.3.1.9). Catalysed by enoyl-[acyl-carrier protein] reductase I: DTQ13_00340; enoyl-[acyl-carrier protein] reductase II: DTQ13_00580.
* trans-2,3-Dehydroacyl-[acyl-carrier protein] <=> Acyl-[acyl-carrier protein]. Acyl-[acyl-carrier protein] + NADP+ <=> trans-2,3-Dehydroacyl-[acyl-carrier protein] + NADPH + H+ (R01404, EC 1.3.1.10). Catalysed by enoyl-[acyl-carrier protein] reductase I: DTQ13_00340.
* Hexadecanoyl-[acp] + Malonyl-[acyl-carrier protein] => 3-Oxostearoyl-[acp]. Hexadecanoyl-[acp] + Malonyl-[acyl-carrier protein] <=> 3-Oxostearoyl-[acp] + Acyl-carrier protein + CO2 (R07762, EC 2.3.1.179, 2.3.1.41). Catalysed by 3-oxoacyl-[acyl-carrier-protein] synthase I: DTQ13_05175; 3-oxoacyl-[acyl-carrier-protein] synthase II: fabF.
* 3-Oxostearoyl-[acp] <=> (3R)-3-Hydroxyoctadecanoyl-[acyl-carrier protein]. 3-Oxostearoyl-[acp] + NADPH + H+ <=> (3R)-3-Hydroxyoctadecanoyl-[acyl-carrier protein] + NADP+ (R07763, EC 1.1.1.100). Catalysed by 3-oxoacyl-[acyl-carrier protein] reductase: fabG, DTQ13_07855.
* (3R)-3-Hydroxyoctadecanoyl-[acyl-carrier protein] <=> (2E)-Octadecenoyl-[acp]. (3R)-3-Hydroxyoctadecanoyl-[acyl-carrier protein] <=> (2E)-Octadecenoyl-[acp] + H2O (R07764, EC 2.3.1.-, 4.2.1.-). Catalysed by 3-hydroxyacyl-[acyl-carrier-protein] dehydratase: fabZ.
* (2E)-Octadecenoyl-[acp] <=> Octadecanoyl-[acyl-carrier protein]. (2E)-Octadecenoyl-[acp] + NADH + H+ <=> Octadecanoyl-[acyl-carrier protein] + NAD+ (R07765, EC 1.3.1.9). Catalysed by enoyl-[acyl-carrier protein] reductase I: DTQ13_00340; enoyl-[acyl-carrier protein] reductase II: DTQ13_00580.

Other genes on the map
* DTQ13_00060: acyl carrier protein [K02078]
* DTQ13_00130: acyl carrier protein [K02078]
* DTQ13_05200: acyl carrier protein [K02078]

Modules complete in this genome
* Fatty acid biosynthesis, initiation (M00082)
* Fatty acid biosynthesis, elongation (M00083)
